MapMan bin: RNA biosynthesis > transcriptional regulation > transcriptional repression > transcriptional repressor (NF-X1)
Species: Brachypodium distachyon
Database: MapMan bin assignment (PLAZA 5.0)
Identifier: 15.5.51.5
Parent bin: RNA biosynthesis > transcriptional regulation > transcriptional repression

Genes assigned to this bin (2):
- Bradi1g44269
- LOC100822851 (NF-X1-type zinc finger protein NFXL2)
